augustus_masked-scaffold01733-abinit-gene-0.0 targets (part 3 of 3)
Castanea mollissima, PlantRegMap

Genes with the motif in their promoter, continued:
maker-scaffold02661-snap-gene-0.22, maker-scaffold02663-snap-gene-0.23, maker-scaffold02665-augustus-gene-0.10, maker-scaffold02688-snap-gene-0.25, maker-scaffold02719-augustus-gene-0.25, maker-scaffold02726-augustus-gene-0.25, maker-scaffold02763-snap-gene-0.20, maker-scaffold02766-augustus-gene-0.24, maker-scaffold02773-snap-gene-0.34, maker-scaffold02794-snap-gene-0.20, maker-scaffold02812-snap-gene-0.36, maker-scaffold02841-snap-gene-0.29, maker-scaffold02843-snap-gene-0.35, maker-scaffold02857-snap-gene-0.23, maker-scaffold02900-augustus-gene-0.22, maker-scaffold02912-augustus-gene-0.21, maker-scaffold02940-augustus-gene-0.16, maker-scaffold02966-augustus-gene-0.11, maker-scaffold03008-augustus-gene-0.22, maker-scaffold03025-augustus-gene-0.15, maker-scaffold03037-augustus-gene-0.29, maker-scaffold03091-augustus-gene-0.21, maker-scaffold03107-augustus-gene-0.21, maker-scaffold03112-augustus-gene-0.12, maker-scaffold03113-augustus-gene-0.13,
maker-scaffold03123-snap-gene-0.17, maker-scaffold03136-augustus-gene-0.28, maker-scaffold03160-augustus-gene-0.22, maker-scaffold03162-snap-gene-0.26, maker-scaffold03178-augustus-gene-0.15, maker-scaffold03218-augustus-gene-0.21, maker-scaffold03228-snap-gene-0.26, maker-scaffold03259-snap-gene-0.44, maker-scaffold03316-augustus-gene-0.19, maker-scaffold03404-snap-gene-0.34, maker-scaffold03429-augustus-gene-0.20, maker-scaffold03439-augustus-gene-0.15, maker-scaffold03466-snap-gene-0.16, maker-scaffold03471-augustus-gene-0.17, maker-scaffold03500-augustus-gene-0.23, maker-scaffold03504-snap-gene-0.30, maker-scaffold03532-snap-gene-0.19, maker-scaffold03533-snap-gene-0.17, maker-scaffold03541-snap-gene-0.19, maker-scaffold03564-augustus-gene-0.15, maker-scaffold03579-snap-gene-0.20, maker-scaffold03611-augustus-gene-0.15, maker-scaffold03622-snap-gene-0.27, maker-scaffold03639-snap-gene-0.21, maker-scaffold03648-augustus-gene-0.15,
maker-scaffold03654-augustus-gene-0.9, maker-scaffold03669-augustus-gene-0.21, maker-scaffold03722-augustus-gene-0.21, maker-scaffold03734-augustus-gene-0.27, maker-scaffold03772-snap-gene-0.17, maker-scaffold03806-augustus-gene-0.22, maker-scaffold03827-augustus-gene-0.17, maker-scaffold03827-augustus-gene-0.19, maker-scaffold03831-snap-gene-0.19, maker-scaffold03834-snap-gene-0.16, maker-scaffold03843-augustus-gene-0.14, maker-scaffold03849-augustus-gene-0.20, maker-scaffold03857-augustus-gene-0.21, maker-scaffold03876-augustus-gene-0.22, maker-scaffold03883-snap-gene-0.19, maker-scaffold03890-snap-gene-0.26, maker-scaffold03926-snap-gene-0.28, maker-scaffold03936-augustus-gene-0.15, maker-scaffold04020-augustus-gene-0.25, maker-scaffold04098-augustus-gene-0.14, maker-scaffold04102-augustus-gene-0.32, maker-scaffold04141-augustus-gene-0.7, maker-scaffold04142-snap-gene-0.16, maker-scaffold04203-snap-gene-0.21, maker-scaffold04205-augustus-gene-0.14,
maker-scaffold04209-augustus-gene-0.16, maker-scaffold04241-snap-gene-0.21, maker-scaffold04256-snap-gene-0.18, maker-scaffold04264-augustus-gene-0.13, maker-scaffold04269-augustus-gene-0.26, maker-scaffold04286-augustus-gene-0.19, maker-scaffold04295-snap-gene-0.21, maker-scaffold04316-snap-gene-0.19, maker-scaffold04344-augustus-gene-0.9, maker-scaffold04364-augustus-gene-0.23, maker-scaffold04368-snap-gene-0.24, maker-scaffold04373-augustus-gene-0.14, maker-scaffold04382-augustus-gene-0.15, maker-scaffold04388-snap-gene-0.19, maker-scaffold04411-snap-gene-0.16, maker-scaffold04441-snap-gene-0.17, maker-scaffold04441-snap-gene-0.18, maker-scaffold04465-augustus-gene-0.26, maker-scaffold04467-augustus-gene-0.8, maker-scaffold04469-snap-gene-0.19, maker-scaffold04473-snap-gene-0.15, maker-scaffold04480-snap-gene-0.14, maker-scaffold04500-snap-gene-0.20, maker-scaffold04508-augustus-gene-0.9, maker-scaffold04526-augustus-gene-0.19,
maker-scaffold04545-augustus-gene-0.17, maker-scaffold04558-augustus-gene-0.8, maker-scaffold04609-snap-gene-0.29, maker-scaffold04613-augustus-gene-0.16, maker-scaffold04631-augustus-gene-0.18, maker-scaffold04635-augustus-gene-0.15, maker-scaffold04636-snap-gene-0.18, maker-scaffold04665-augustus-gene-0.12, maker-scaffold04676-augustus-gene-0.13, maker-scaffold04694-snap-gene-0.25, maker-scaffold04701-snap-gene-0.17, maker-scaffold04724-snap-gene-0.19, maker-scaffold04746-snap-gene-0.22, maker-scaffold04748-snap-gene-0.26, maker-scaffold04754-augustus-gene-0.13, maker-scaffold04777-snap-gene-0.20, maker-scaffold04816-augustus-gene-0.21, maker-scaffold04829-snap-gene-0.16, maker-scaffold04854-snap-gene-0.14, maker-scaffold04858-snap-gene-0.9, maker-scaffold04889-snap-gene-0.33, maker-scaffold04909-snap-gene-0.33, maker-scaffold04980-augustus-gene-0.6, maker-scaffold05076-snap-gene-0.16, maker-scaffold05095-snap-gene-0.13,
maker-scaffold05119-augustus-gene-0.15, maker-scaffold05124-snap-gene-0.8, maker-scaffold05193-snap-gene-0.24, maker-scaffold05224-augustus-gene-0.17, maker-scaffold05224-snap-gene-0.18, maker-scaffold05324-augustus-gene-0.14, maker-scaffold05324-snap-gene-0.15, maker-scaffold05324-snap-gene-0.16, maker-scaffold05359-augustus-gene-0.19, maker-scaffold05373-augustus-gene-0.13, maker-scaffold05421-augustus-gene-0.13, maker-scaffold05437-snap-gene-0.15, maker-scaffold05458-augustus-gene-0.14, maker-scaffold05484-snap-gene-0.20, maker-scaffold05519-augustus-gene-0.22, maker-scaffold05549-augustus-gene-0.15, maker-scaffold05608-augustus-gene-0.16, maker-scaffold05644-snap-gene-0.15, maker-scaffold05657-snap-gene-0.13, maker-scaffold05665-augustus-gene-0.6, maker-scaffold05675-snap-gene-0.14, maker-scaffold05702-snap-gene-0.17, maker-scaffold05738-snap-gene-0.12, maker-scaffold05783-snap-gene-0.8, maker-scaffold05785-augustus-gene-0.10,
maker-scaffold05789-snap-gene-0.17, maker-scaffold05800-augustus-gene-0.10, maker-scaffold05856-augustus-gene-0.16, maker-scaffold05889-snap-gene-0.12, maker-scaffold05930-snap-gene-0.24, maker-scaffold05944-augustus-gene-0.24, maker-scaffold06009-snap-gene-0.16, maker-scaffold06036-augustus-gene-0.10, maker-scaffold06055-snap-gene-0.18, maker-scaffold06100-snap-gene-0.16, maker-scaffold06134-snap-gene-0.27, maker-scaffold06168-augustus-gene-0.19, maker-scaffold06182-augustus-gene-0.6, maker-scaffold06234-augustus-gene-0.13, maker-scaffold06371-snap-gene-0.15, maker-scaffold06375-snap-gene-0.19, maker-scaffold06384-snap-gene-0.19, maker-scaffold06455-snap-gene-0.16, maker-scaffold06542-snap-gene-0.9, maker-scaffold06558-snap-gene-0.14, maker-scaffold06646-snap-gene-0.13, maker-scaffold06659-augustus-gene-0.10, maker-scaffold06671-augustus-gene-0.14, maker-scaffold06683-snap-gene-0.18, maker-scaffold06686-augustus-gene-0.15,
maker-scaffold06783-snap-gene-0.12, maker-scaffold06816-augustus-gene-0.7, maker-scaffold06835-snap-gene-0.19, maker-scaffold06890-snap-gene-0.9, maker-scaffold06900-augustus-gene-0.12, maker-scaffold06928-augustus-gene-0.20, maker-scaffold06952-augustus-gene-0.16, maker-scaffold06980-snap-gene-0.7, maker-scaffold07020-snap-gene-0.8, maker-scaffold07040-augustus-gene-0.11, maker-scaffold07043-snap-gene-0.16, maker-scaffold07113-snap-gene-0.15, maker-scaffold07146-snap-gene-0.14, maker-scaffold07172-snap-gene-0.11, maker-scaffold07219-augustus-gene-0.9, maker-scaffold07219-snap-gene-0.10, maker-scaffold07229-snap-gene-0.9, maker-scaffold07237-augustus-gene-0.7, maker-scaffold07251-augustus-gene-0.9, maker-scaffold07265-augustus-gene-0.10, maker-scaffold07286-snap-gene-0.7, maker-scaffold07306-snap-gene-0.16, maker-scaffold07333-augustus-gene-0.9, maker-scaffold07351-snap-gene-0.18, maker-scaffold07358-augustus-gene-0.16,
maker-scaffold07402-augustus-gene-0.15, maker-scaffold07571-snap-gene-0.11, maker-scaffold07585-augustus-gene-0.11, maker-scaffold07612-augustus-gene-0.6, maker-scaffold07616-snap-gene-0.19, maker-scaffold07661-augustus-gene-0.12, maker-scaffold07695-snap-gene-0.19, maker-scaffold07703-snap-gene-0.8, maker-scaffold07766-augustus-gene-0.10, maker-scaffold07781-augustus-gene-0.8, maker-scaffold07782-augustus-gene-0.11, maker-scaffold07830-snap-gene-0.15, maker-scaffold07848-augustus-gene-0.8, maker-scaffold07897-snap-gene-0.9, maker-scaffold07945-snap-gene-0.13, maker-scaffold07949-snap-gene-0.12, maker-scaffold07968-snap-gene-0.11, maker-scaffold07974-augustus-gene-0.6, maker-scaffold07994-snap-gene-0.18, maker-scaffold08067-augustus-gene-0.9, maker-scaffold08073-snap-gene-0.17, maker-scaffold08083-snap-gene-0.5, maker-scaffold08115-snap-gene-0.17, maker-scaffold08240-augustus-gene-0.10, maker-scaffold08276-snap-gene-0.20,
maker-scaffold08382-augustus-gene-0.4, maker-scaffold08407-snap-gene-0.4, maker-scaffold08588-augustus-gene-0.18, maker-scaffold08594-snap-gene-0.10, maker-scaffold08602-snap-gene-0.11, maker-scaffold08624-snap-gene-0.14, maker-scaffold08695-snap-gene-0.9, maker-scaffold08751-snap-gene-0.6, maker-scaffold08811-augustus-gene-0.7, maker-scaffold08873-snap-gene-0.14, maker-scaffold08905-snap-gene-0.8, maker-scaffold08955-snap-gene-0.7, maker-scaffold08960-augustus-gene-0.6, maker-scaffold08994-augustus-gene-0.8, maker-scaffold09175-augustus-gene-0.8, maker-scaffold09228-snap-gene-0.11, maker-scaffold09240-augustus-gene-0.19, maker-scaffold09347-augustus-gene-0.6, maker-scaffold09450-augustus-gene-0.11, maker-scaffold09515-snap-gene-0.12, maker-scaffold09526-snap-gene-0.8, maker-scaffold09571-snap-gene-0.8, maker-scaffold09572-augustus-gene-0.11, maker-scaffold09582-snap-gene-0.7, maker-scaffold09613-snap-gene-0.7,
maker-scaffold09625-snap-gene-0.10, maker-scaffold09694-augustus-gene-0.10, maker-scaffold09824-snap-gene-0.5, maker-scaffold09882-snap-gene-0.10, maker-scaffold09896-snap-gene-0.12, maker-scaffold09917-snap-gene-0.12, maker-scaffold10038-augustus-gene-0.10, maker-scaffold10043-augustus-gene-0.9, maker-scaffold10045-snap-gene-0.12, maker-scaffold10077-snap-gene-0.8, maker-scaffold10102-snap-gene-0.9, maker-scaffold10103-augustus-gene-0.9, maker-scaffold10115-augustus-gene-0.7, maker-scaffold10127-augustus-gene-0.10, maker-scaffold10144-snap-gene-0.8, maker-scaffold10184-snap-gene-0.10, maker-scaffold10348-snap-gene-0.10, maker-scaffold10362-augustus-gene-0.3, maker-scaffold10456-augustus-gene-0.11, maker-scaffold10456-augustus-gene-0.12, maker-scaffold10496-augustus-gene-0.5, maker-scaffold10656-snap-gene-0.7, maker-scaffold10809-augustus-gene-0.6, maker-scaffold10821-augustus-gene-0.7, maker-scaffold11006-snap-gene-0.10,
maker-scaffold11170-snap-gene-0.9, maker-scaffold11271-snap-gene-0.24, maker-scaffold11271-snap-gene-0.26, maker-scaffold11527-augustus-gene-0.6, maker-scaffold11605-snap-gene-0.13, maker-scaffold11644-snap-gene-0.8, maker-scaffold11689-augustus-gene-0.7, maker-scaffold11691-snap-gene-0.10, maker-scaffold11781-snap-gene-0.10, maker-scaffold11793-augustus-gene-0.6, maker-scaffold11840-augustus-gene-0.8, maker-scaffold11883-augustus-gene-0.10, maker-scaffold11897-augustus-gene-0.9, maker-scaffold11988-snap-gene-0.16, maker-scaffold12040-snap-gene-0.9, maker-scaffold12058-snap-gene-0.9, maker-scaffold12068-augustus-gene-0.10, maker-scaffold12079-snap-gene-0.14, maker-scaffold12217-augustus-gene-0.11, maker-scaffold12226-augustus-gene-0.8, maker-scaffold12242-snap-gene-0.7, maker-scaffold12336-augustus-gene-0.8, maker-scaffold12445-snap-gene-0.11, maker-scaffold12905-snap-gene-0.10, maker-scaffold12944-augustus-gene-0.4,
maker-scaffold13112-augustus-gene-0.3, maker-scaffold13117-snap-gene-0.10, maker-scaffold13136-augustus-gene-0.5, maker-scaffold13286-snap-gene-0.10, maker-scaffold13322-augustus-gene-0.2, maker-scaffold13577-snap-gene-0.9, maker-scaffold13633-augustus-gene-0.2, maker-scaffold13648-snap-gene-0.7, maker-scaffold13654-snap-gene-0.8, maker-scaffold13815-augustus-gene-0.4, maker-scaffold13828-augustus-gene-0.7, maker-scaffold14113-snap-gene-0.5, maker-scaffold14145-snap-gene-0.8, maker-scaffold14287-snap-gene-0.7, maker-scaffold14731-augustus-gene-0.3, maker-scaffold15045-augustus-gene-0.2, maker-scaffold15152-snap-gene-0.2, maker-scaffold15307-augustus-gene-0.6, maker-scaffold15314-augustus-gene-0.3, maker-scaffold15435-snap-gene-0.4, maker-scaffold15481-augustus-gene-0.8, maker-scaffold15504-snap-gene-0.8, maker-scaffold15518-augustus-gene-0.2, maker-scaffold15525-augustus-gene-0.5, maker-scaffold15526-augustus-gene-0.5,
maker-scaffold15575-snap-gene-0.8, maker-scaffold15608-snap-gene-0.8, maker-scaffold15613-snap-gene-0.6, maker-scaffold15698-snap-gene-0.0, maker-scaffold15831-augustus-gene-0.6, maker-scaffold15832-augustus-gene-0.4, maker-scaffold15916-snap-gene-0.5, maker-scaffold15950-snap-gene-0.6, maker-scaffold16197-augustus-gene-0.4, maker-scaffold16404-snap-gene-0.8, maker-scaffold16433-snap-gene-0.4, maker-scaffold16437-snap-gene-0.5, maker-scaffold16745-augustus-gene-0.6, maker-scaffold17357-augustus-gene-0.3, maker-scaffold17392-augustus-gene-0.4, maker-scaffold17403-snap-gene-0.6, maker-scaffold17477-augustus-gene-0.3, maker-scaffold17790-snap-gene-0.4, maker-scaffold17802-snap-gene-0.3, maker-scaffold17991-snap-gene-0.5, maker-scaffold18014-snap-gene-0.5, maker-scaffold18314-snap-gene-0.7, maker-scaffold18376-snap-gene-0.4, maker-scaffold18386-augustus-gene-0.5, maker-scaffold18602-augustus-gene-0.5,
maker-scaffold18710-snap-gene-0.8, maker-scaffold18979-snap-gene-0.4, maker-scaffold19179-snap-gene-0.5, maker-scaffold19506-augustus-gene-0.6, maker-scaffold19661-augustus-gene-0.5, maker-scaffold19684-augustus-gene-0.5, maker-scaffold19957-augustus-gene-0.2, maker-scaffold20055-snap-gene-0.5, maker-scaffold20087-snap-gene-0.4, maker-scaffold20165-snap-gene-0.4, maker-scaffold20749-augustus-gene-0.1, maker-scaffold20750-snap-gene-0.4, maker-scaffold20830-augustus-gene-0.2, maker-scaffold20895-snap-gene-0.4, maker-scaffold21315-augustus-gene-0.1, maker-scaffold21622-snap-gene-0.2, maker-scaffold21625-snap-gene-0.5, maker-scaffold21850-snap-gene-0.8, maker-scaffold21851-snap-gene-0.4, maker-scaffold21975-augustus-gene-0.1, maker-scaffold22537-snap-gene-0.5, maker-scaffold22800-snap-gene-0.6, maker-scaffold23152-augustus-gene-0.4, maker-scaffold23268-snap-gene-0.6, maker-scaffold23682-snap-gene-0.3,
maker-scaffold23856-snap-gene-0.3, maker-scaffold24099-snap-gene-0.4, maker-scaffold24161-augustus-gene-0.4, maker-scaffold24293-snap-gene-0.5, maker-scaffold24815-snap-gene-0.4, maker-scaffold25293-snap-gene-0.4, maker-scaffold25410-augustus-gene-0.3, maker-scaffold25617-snap-gene-0.4, maker-scaffold26478-snap-gene-0.9, maker-scaffold26819-snap-gene-0.6, maker-scaffold27315-augustus-gene-0.6, maker-scaffold27543-augustus-gene-0.2, maker-scaffold27676-snap-gene-0.3, maker-scaffold27840-snap-gene-0.3, maker-scaffold28034-augustus-gene-0.2, maker-scaffold28251-augustus-gene-0.2, maker-scaffold28987-snap-gene-0.3, maker-scaffold29303-snap-gene-0.4, maker-scaffold29422-augustus-gene-0.5, maker-scaffold29682-snap-gene-0.2, maker-scaffold29725-snap-gene-0.3, maker-scaffold29886-snap-gene-0.5, maker-scaffold30809-snap-gene-0.6, maker-scaffold31102-augustus-gene-0.3, maker-scaffold31344-augustus-gene-0.3,
maker-scaffold31395-snap-gene-0.3, maker-scaffold31923-snap-gene-0.4, maker-scaffold31963-snap-gene-0.3, maker-scaffold32899-augustus-gene-0.0, maker-scaffold33433-augustus-gene-0.6, maker-scaffold33764-augustus-gene-0.5, maker-scaffold33899-snap-gene-0.5, maker-scaffold34514-snap-gene-0.0, maker-scaffold35206-augustus-gene-0.5, maker-scaffold35269-snap-gene-0.7, maker-scaffold35293-snap-gene-0.5, maker-scaffold35409-snap-gene-0.2, maker-scaffold35420-snap-gene-0.1, maker-scaffold35712-snap-gene-0.6, maker-scaffold38903-augustus-gene-0.2, maker-scaffold40218-snap-gene-0.4, maker-scaffold40436-snap-gene-0.5, maker-scaffold40727-augustus-gene-0.2, snap_masked-scaffold00055-abinit-gene-1.23, snap_masked-scaffold00077-abinit-gene-1.19, snap_masked-scaffold00100-abinit-gene-1.36, snap_masked-scaffold00114-abinit-gene-1.17, snap_masked-scaffold00116-abinit-gene-0.26, snap_masked-scaffold00136-abinit-gene-1.25, snap_masked-scaffold00150-abinit-gene-0.19,
snap_masked-scaffold00178-abinit-gene-1.18, snap_masked-scaffold00222-abinit-gene-1.19, snap_masked-scaffold00245-abinit-gene-1.19, snap_masked-scaffold00274-abinit-gene-0.37, snap_masked-scaffold00359-abinit-gene-0.17, snap_masked-scaffold00386-abinit-gene-0.14, snap_masked-scaffold00441-abinit-gene-0.31, snap_masked-scaffold00453-abinit-gene-0.11, snap_masked-scaffold00531-abinit-gene-1.6, snap_masked-scaffold00570-abinit-gene-0.17, snap_masked-scaffold00634-abinit-gene-0.41, snap_masked-scaffold00711-abinit-gene-0.25, snap_masked-scaffold00985-abinit-gene-0.20, snap_masked-scaffold01008-abinit-gene-0.18, snap_masked-scaffold01008-abinit-gene-0.39, snap_masked-scaffold01125-abinit-gene-0.33, snap_masked-scaffold01198-abinit-gene-0.20, snap_masked-scaffold01316-abinit-gene-0.20, snap_masked-scaffold01414-abinit-gene-0.21, snap_masked-scaffold01464-abinit-gene-0.15, snap_masked-scaffold01602-abinit-gene-0.13, snap_masked-scaffold01718-abinit-gene-0.21, snap_masked-scaffold01751-abinit-gene-0.10, snap_masked-scaffold01779-abinit-gene-0.21, snap_masked-scaffold01802-abinit-gene-0.18,
snap_masked-scaffold01816-abinit-gene-0.7, snap_masked-scaffold01854-abinit-gene-0.24, snap_masked-scaffold02177-abinit-gene-0.9, snap_masked-scaffold02225-abinit-gene-0.17, snap_masked-scaffold02245-abinit-gene-0.20, snap_masked-scaffold02299-abinit-gene-0.24, snap_masked-scaffold02331-abinit-gene-0.28, snap_masked-scaffold02422-abinit-gene-0.18, snap_masked-scaffold02427-abinit-gene-0.19, snap_masked-scaffold02431-abinit-gene-0.12, snap_masked-scaffold02567-abinit-gene-0.20, snap_masked-scaffold02618-abinit-gene-0.19, snap_masked-scaffold02638-abinit-gene-0.25, snap_masked-scaffold02754-abinit-gene-0.17, snap_masked-scaffold03044-abinit-gene-0.10, snap_masked-scaffold03262-abinit-gene-0.10, snap_masked-scaffold03283-abinit-gene-0.10, snap_masked-scaffold03308-abinit-gene-0.21, snap_masked-scaffold03390-abinit-gene-0.20, snap_masked-scaffold03417-abinit-gene-0.24, snap_masked-scaffold03450-abinit-gene-0.17, snap_masked-scaffold03517-abinit-gene-0.22, snap_masked-scaffold03664-abinit-gene-0.17, snap_masked-scaffold03926-abinit-gene-0.21, snap_masked-scaffold03982-abinit-gene-0.14,
snap_masked-scaffold04073-abinit-gene-0.6, snap_masked-scaffold04275-abinit-gene-0.5, snap_masked-scaffold04346-abinit-gene-0.17, snap_masked-scaffold04563-abinit-gene-0.3, snap_masked-scaffold04617-abinit-gene-0.16, snap_masked-scaffold04630-abinit-gene-0.10, snap_masked-scaffold04894-abinit-gene-0.25, snap_masked-scaffold04984-abinit-gene-0.6, snap_masked-scaffold05270-abinit-gene-0.6, snap_masked-scaffold05527-abinit-gene-0.10, snap_masked-scaffold05769-abinit-gene-0.4, snap_masked-scaffold05775-abinit-gene-0.7, snap_masked-scaffold05793-abinit-gene-0.11, snap_masked-scaffold05972-abinit-gene-0.7, snap_masked-scaffold06008-abinit-gene-0.9, snap_masked-scaffold06052-abinit-gene-0.5, snap_masked-scaffold06052-abinit-gene-0.9, snap_masked-scaffold06140-abinit-gene-0.9, snap_masked-scaffold06183-abinit-gene-0.6, snap_masked-scaffold06349-abinit-gene-0.10, snap_masked-scaffold06397-abinit-gene-0.4, snap_masked-scaffold06442-abinit-gene-0.3, snap_masked-scaffold06649-abinit-gene-0.3, snap_masked-scaffold06697-abinit-gene-0.8, snap_masked-scaffold06753-abinit-gene-0.14,
snap_masked-scaffold07118-abinit-gene-0.13, snap_masked-scaffold07576-abinit-gene-0.5, snap_masked-scaffold07658-abinit-gene-0.13, snap_masked-scaffold07883-abinit-gene-0.10, snap_masked-scaffold07883-abinit-gene-0.15, snap_masked-scaffold08099-abinit-gene-0.7, snap_masked-scaffold08420-abinit-gene-0.8, snap_masked-scaffold08493-abinit-gene-0.2, snap_masked-scaffold08952-abinit-gene-0.5, snap_masked-scaffold09359-abinit-gene-0.6, snap_masked-scaffold09694-abinit-gene-0.9, snap_masked-scaffold09840-abinit-gene-0.3, snap_masked-scaffold09854-abinit-gene-0.4, snap_masked-scaffold10795-abinit-gene-0.5, snap_masked-scaffold10898-abinit-gene-0.3, snap_masked-scaffold11139-abinit-gene-0.3, snap_masked-scaffold11291-abinit-gene-0.9, snap_masked-scaffold11332-abinit-gene-0.8, snap_masked-scaffold11611-abinit-gene-0.5, snap_masked-scaffold12483-abinit-gene-0.3, snap_masked-scaffold12694-abinit-gene-0.6, snap_masked-scaffold14059-abinit-gene-0.3, snap_masked-scaffold14395-abinit-gene-0.3, snap_masked-scaffold14500-abinit-gene-0.6, snap_masked-scaffold15783-abinit-gene-0.1,
snap_masked-scaffold15802-abinit-gene-0.2, snap_masked-scaffold16167-abinit-gene-0.6, snap_masked-scaffold16352-abinit-gene-0.2, snap_masked-scaffold18745-abinit-gene-0.5, snap_masked-scaffold20510-abinit-gene-0.5, snap_masked-scaffold20888-abinit-gene-0.3, snap_masked-scaffold21379-abinit-gene-0.5, snap_masked-scaffold21455-abinit-gene-0.5, snap_masked-scaffold22865-abinit-gene-0.2, snap_masked-scaffold22934-abinit-gene-0.2, snap_masked-scaffold23201-abinit-gene-0.1, snap_masked-scaffold23271-abinit-gene-0.1, snap_masked-scaffold24062-abinit-gene-0.2, snap_masked-scaffold24064-abinit-gene-0.0, snap_masked-scaffold24064-abinit-gene-0.1, snap_masked-scaffold25394-abinit-gene-0.4, snap_masked-scaffold25603-abinit-gene-0.4, snap_masked-scaffold28814-abinit-gene-0.7, snap_masked-scaffold29725-abinit-gene-0.1, snap_masked-scaffold29760-abinit-gene-0.1, snap_masked-scaffold29875-abinit-gene-0.5, snap_masked-scaffold29969-abinit-gene-0.3, snap_masked-scaffold30185-abinit-gene-0.8, snap_masked-scaffold31061-abinit-gene-0.2, snap_masked-scaffold31471-abinit-gene-0.1,
snap_masked-scaffold31660-abinit-gene-0.1, snap_masked-scaffold32004-abinit-gene-0.1, snap_masked-scaffold34484-abinit-gene-0.6, snap_masked-scaffold35378-abinit-gene-0.3, snap_masked-scaffold36134-abinit-gene-0.5, snap_masked-scaffold36251-abinit-gene-0.2, snap_masked-scaffold36395-abinit-gene-0.5, snap_masked-scaffold36664-abinit-gene-0.4, snap_masked-scaffold36678-abinit-gene-0.4, snap_masked-scaffold36972-abinit-gene-0.1, snap_masked-scaffold37645-abinit-gene-0.4, snap_masked-scaffold37786-abinit-gene-0.1, snap_masked-scaffold38216-abinit-gene-0.2, snap_masked-scaffold39397-abinit-gene-0.2, snap_masked-scaffold39435-abinit-gene-0.2, snap_masked-scaffold39435-abinit-gene-0.3, snap_masked-scaffold39770-abinit-gene-0.5, snap_masked-scaffold41034-abinit-gene-0.3
